Glycolysis in Roseovarius halotolerans

Class: Carbohydrate degradation. Proteins placed by automatic annotation (unreviewed entries).

Sub-pathway: D-glyceraldehyde 3-phosphate and glycerone phosphate from D-glucose
Step 2 of 4: glucose-6-phosphate isomerase (EC 5.3.1.9). Genes: pgi (ROH8110_02263, A0A1X6Z8J0)
  alpha-D-glucose 6-phosphate = beta-D-fructose 6-phosphate [RHEA:11816]

Sub-pathway: D-glyceraldehyde 3-phosphate from glycerone phosphate
Step 1 of 1: triose-phosphate isomerase (EC 5.3.1.1). Genes: tpiA (ROH8110_00967, A0A1X6YK62)
  D-glyceraldehyde 3-phosphate = dihydroxyacetone phosphate [RHEA:18585]

Sub-pathway: pyruvate from D-glyceraldehyde 3-phosphate
Step 2 of 5: phosphoglycerate kinase (EC 2.7.2.3). Genes: pgk (ROH8110_02396, A0A1X6Z9K8)
  (2R)-3-phosphoglycerate + ATP = (2R)-3-phospho-glyceroyl phosphate + ADP [RHEA:14801]
Step 3 of 5: phosphoglycerate mutase (2,3-diphosphoglycerate-dependent) (EC 5.4.2.11); phosphoglycerate mutase (2,3-diphosphoglycerate-independent) (EC 5.4.2.12). Genes: gpmI (ROH8110_01699, A0A1X6YXM4)
  (2R)-2-phosphoglycerate = (2R)-3-phosphoglycerate [RHEA:15901]
Step 4 of 5: phosphopyruvate hydratase (EC 4.2.1.11). Genes: eno (ROH8110_02261, A0A1X6Z8A6)
  (2R)-2-phosphoglycerate = phosphoenolpyruvate + H2O [RHEA:10164]
Step 5 of 5: pyruvate kinase (EC 2.7.1.40). Genes: ttuE (ROH8110_03504, A0A1X6ZUV1)
  pyruvate + ATP = phosphoenolpyruvate + ADP + H(+) [RHEA:18157]

Not placed at a step:
Other members. Genes: fda (ROH8110_02398, A0A1X6ZBZ5)
